A KEGG organism pathway
Organism: Erysipelothrix enhydrae (Prokaryotes > Bacteria > other Bacillota > Erysipelothrix)
Projected from a reference pathway through KEGG orthologs, so not all of it need apply to this organism.
Only part of this genome's gene assignments is listed here.

## Genes
  rpoC (LLS04_04050): DNA-directed RNA polymerase subunit beta' [K03046; EC 2.7.7.6]
  rpoE (LLS04_02920): DNA-directed RNA polymerase subunit delta [K03048]

This pathway is RNA polymerase - Erysipelothrix enhydrae.
KEGG pathway eeh03020
Class: Genetic Information Processing > Transcription
